MapMan bin: Protein modification > targeting peptide maturation > mitochondrion > IMP inner mitochondrial membrane signal peptidase heterodimer > component IMP1
Species: Musa acuminata
Database: MapMan bin assignment (PLAZA 5.0)
Identifier: 18.11.2.1.1
Parent bin: Protein modification > targeting peptide maturation > mitochondrion > IMP inner mitochondrial membrane signal peptidase heterodimer

Genes assigned to this bin (1):
- Ma04_g30570
